Organism: Yeosuana aromativorans. Proteins placed by automatic annotation (unreviewed entries).

Member: glycine hydroxymethyltransferase (EC 2.1.2.1). Genes: glyA (GCM10007962_07810, A0A8J3FEY9)
  (6R)-5,10-methylene-5,6,7,8-tetrahydrofolate + glycine + H2O = (6S)-5,6,7,8-tetrahydrofolate + L-serine [RHEA:15481]
Member: methylenetetrahydrofolate reductase (NADH) (EC 1.5.1.54); methylenetetrahydrofolate reductase [NAD(P)H] (EC 1.5.1.20). Genes: GCM10007962_02150 (A0A8J3BCL9)
  (6S)-5-methyl-5,6,7,8-tetrahydrofolate + NAD(+) = (6R)-5,10-methylene-5,6,7,8-tetrahydrofolate + NADH + H(+) [RHEA:19821]
Member: methylenetetrahydrofolate dehydrogenase (NADP(+)) (EC 1.5.1.5); methenyltetrahydrofolate cyclohydrolase (EC 3.5.4.9). Genes: folD (GCM10007962_29550, A0A8J3BMK1)
  (6R)-5,10-methylene-5,6,7,8-tetrahydrofolate + NADP(+) = (6R)-5,10-methenyltetrahydrofolate + NADPH [RHEA:22812]
  (6R)-5,10-methenyltetrahydrofolate + H2O = (6R)-10-formyltetrahydrofolate + H(+) [RHEA:23700]

Pathway: tetrahydrofolate interconversion (one-carbon metabolism) in Yeosuana aromativorans.
